L-phenylalanine degradation in Paraurantiacibacter namhicola

Class: Amino-acid degradation. Proteins placed by automatic annotation (unreviewed entries).

Sub-pathway: acetoacetate and fumarate from L-phenylalanine
Step 1 of 6: phenylalanine 4-monooxygenase (EC 1.14.16.1). Genes: phhA (A6F65_00613, A0A1C7D651)
  (6R)-L-erythro-5,6,7,8-tetrahydrobiopterin + L-phenylalanine + O2 = (4aS,6R)-4a-hydroxy-L-erythro-5,6,7,8-tetrahydrobiopterin + L-tyrosine [RHEA:20273]
